Organism: Lottiidibacillus patelloidae. Proteins placed by automatic annotation (unreviewed entries).

Member: coproporphyrinogen III oxidase (coproporphyrin-forming) (EC 1.3.3.15). Genes: CIB95_00900 (A0A263BX64)
  coproporphyrinogen III + 3 O2 = coproporphyrin III + 3 H2O2 [RHEA:43436]
Member: coproporphyrin ferrochelatase (EC 4.99.1.9). Genes: hemH (CIB95_00895, A0A263BXX9)
  Fe-coproporphyrin III + 2 H(+) = coproporphyrin III + Fe(2+) [RHEA:49572]

Pathway: protoheme biosynthesis (porphyrin-containing compound metabolism) in Lottiidibacillus patelloidae.
